AGORA2 Acinetobacter junii CIP 64 5: Naphthalene degradation
Organism: Acinetobacter junii CIP 64 5
4 reactions and 3 genes.

- 4-Hydroxymethylsalicylate + 2 proton + Nicotinamide adenine dinucleotide - reduced + O2 → 4-Hydroxymethylcatechol + Carbon dioxide + Water + Nicotinamide adenine dinucleotide in the cytosol. salicylate,NADH:oxygen oxidoreductase (EC 1.14.13.1), encoded by F948_RS01695. MetaNetX MNXR74932.
- 2 proton + m-Cresotic acid + Nicotinamide adenine dinucleotide - reduced + O2 → 4-Methylcatechol + Carbon dioxide + Water + Nicotinamide adenine dinucleotide in the cytosol. salicylate,NADH:oxygen oxidoreductase (EC 1.14.13.1), encoded by F948_RS01695. MetaNetX MNXR60327.
- 2-Methylnaphthalene + Fumarate → Naphthyl-2-methyl-succinic acid in the cytosol. Spore photoproduct lyase (EC 4.1.99.-), encoded by WP_004960125.1 or ribBA. MetaNetX MNXR74911.
- 3-Methylsalicylate + 2 proton + Nicotinamide adenine dinucleotide - reduced + O2 → 3-Methylcatechol + Carbon dioxide + Water + Nicotinamide adenine dinucleotide in the cytosol. salicylate,NADH:oxygen oxidoreductase (EC 1.14.13.1), encoded by F948_RS01695. MetaNetX MNXR60320.